MapMan bin: Photosynthesis > photophosphorylation > chlororespiration > NADH dehydrogenase-like (NDH) complex > assembly and maintenance > assembly factor (PQL3)
Species: Lonicera japonica
Database: MapMan bin assignment (PLAZA 5.0)
Identifier: 1.1.8.1.6.11
Parent bin: Photosynthesis > photophosphorylation > chlororespiration > NADH dehydrogenase-like (NDH) complex > assembly and maintenance

Genes assigned to this bin (1):
- Lj5P133T80
